beta-Alanine metabolism - Duncaniella sp. B8
KEGG pathway dun00410
Organism: Duncaniella sp. B8 (Prokaryotes > Bacteria > Bacteroidota > Duncaniella)
Projected from a reference pathway through KEGG orthologs, so not all of it need apply to this organism.
Class: Metabolism > Metabolism of other amino acids

Reactions
* beta-Alanine => Pantothenate. ATP + (R)-Pantoate + beta-Alanine <=> AMP + Diphosphate + Pantothenate (R02473, EC 6.3.2.1). Catalysed by pantoate--beta-alanine ligase: FDZ78_01365.
* L-Aspartate => beta-Alanine. L-Aspartate <=> beta-Alanine + CO2 (R00489, EC 4.1.1.11). Catalysed by aspartate 1-decarboxylase: FDZ78_01360.
